One subsystem of EMBL GEMs Sorangium cellulosum So ce56 So ce 56, a genome-scale metabolic model of Sorangium cellulosum So ce56 So ce 56: 5 reactions and 5 genes.
The model file names no subsystems; reactions are grouped by the subsystem or pathway that their identifiers have in BiGG, VMH, KEGG or MetaCyc, so a group may be only a fragment of its pathway.

- DCMP + H+ + H2O <-> DUMP + Ammonium in the cytosol. DCMP deaminase (EC 3.5.4.12), encoded by WP_044967417.1.
- H2O + UTP -> H+ + Phosphate + UDP in the cytosol. Nucleoside-triphosphatase (UTP) (EC 3.6.1.5), encoded by WP_012235450.1 or WP_012236695.1.
- Cytosine + Alpha-D-Ribose 1-phosphate -> Cytidine + Phosphate in the cytosol. Pyrimidine-nucleoside phosphorylase (cytosine) (EC 2.4.2.2), encoded by WP_012235068.1.
- Cytidine + ITP -> CMP + H+ + IDP in the cytosol. ITP:cytidine 5'-phosphotransferase (EC 2.7.1.48), no gene assigned.
- H+ + IDP + Phosphoenolpyruvate -> ITP + Pyruvate in the cytosol. Pyruvate kinase(5) (EC 2.7.1.40), encoded by WP_012237172.1.

Subsystem: Pyrimidine metabolism